# Thiamine metabolism - Pyrococcus sp. ST04
KEGG pathway pys00730
Organism: Pyrococcus sp. ST04 (Prokaryotes > Archaea > Methanobacteriota > Pyrococcus)
The steps and any description are KEGG's general ones. This genome's genes are matched to them by orthology.
Class: Metabolism > Metabolism of cofactors and vitamins

[Thiamine salvage pathway, HMP/HET => TMP (module M00899, complete in this genome)]
1) 5-(2-Hydroxyethyl)-4-methylthiazole => 4-Methyl-5-(2-phosphooxyethyl)thiazole. ATP + 5-(2-Hydroxyethyl)-4-methylthiazole <=> ADP + 4-Methyl-5-(2-phosphooxyethyl)thiazole (R04448, EC 2.7.1.50). Catalysed by hydroxyethylthiazole kinase: Py04_0937.
2) New starting compound: 4-Amino-5-hydroxymethyl-2-methylpyrimidine => 4-Amino-2-methyl-5-(phosphooxymethyl)pyrimidine. ATP + 4-Amino-5-hydroxymethyl-2-methylpyrimidine <=> ADP + 4-Amino-2-methyl-5-(phosphooxymethyl)pyrimidine (R03471, EC 2.7.1.49). Catalysed by hydroxymethylpyrimidine kinase / phosphomethylpyrimidine kinase / thiamine-phosphate diphosphorylase: Py04_0935.
3) 4-Amino-2-methyl-5-(phosphooxymethyl)pyrimidine => 4-Amino-5-hydroxymethyl-2-methylpyrimidine diphosphate. ATP + 4-Amino-2-methyl-5-(phosphooxymethyl)pyrimidine <=> ADP + 4-Amino-5-hydroxymethyl-2-methylpyrimidine diphosphate (R04509, EC 2.7.4.7). Catalysed by hydroxymethylpyrimidine kinase / phosphomethylpyrimidine kinase / thiamine-phosphate diphosphorylase: Py04_0935.
4) 4-Amino-5-hydroxymethyl-2-methylpyrimidine diphosphate + 4-Methyl-5-(2-phosphooxyethyl)thiazole => Thiamin monophosphate. 4-Amino-5-hydroxymethyl-2-methylpyrimidine diphosphate + 4-Methyl-5-(2-phosphooxyethyl)thiazole <=> Diphosphate + Thiamin monophosphate (R03223, EC 2.5.1.3). Catalysed by thiamine-phosphate pyrophosphorylase: Py04_0936; hydroxymethylpyrimidine kinase / phosphomethylpyrimidine kinase / thiamine-phosphate diphosphorylase: Py04_0935.

[Thiamine biosynthesis, archaea, AIR (+ NAD+) => TMP/TPP (module M00896, partly present)]
1) Glycine + NAD+ => ADP-5-ethyl-4-methylthiazole-2-carboxylate. NAD+ + Glycine + Hydrogen sulfide <=> Nicotinamide + ADP-5-ethyl-4-methylthiazole-2-carboxylate + 3 H2O (R12026, EC 2.4.2.59). Catalysed by sulfide-dependent adenosine diphosphate thiazole synthase: Py04_1231.
2) ADP-5-ethyl-4-methylthiazole-2-carboxylate => 2-(2-Carboxy-4-methylthiazol-5-yl)ethyl phosphate. Reaction R10711. No gene is listed for this step.
3) New starting compound: Aminoimidazole ribotide => 4-Amino-2-methyl-5-(phosphooxymethyl)pyrimidine. Reaction R03472. No gene is listed for this step.
4) 4-Amino-2-methyl-5-(phosphooxymethyl)pyrimidine => 4-Amino-5-hydroxymethyl-2-methylpyrimidine diphosphate. Reaction R04509 (Py04_0935), as in step 3 of module M00899.
5) 4-Amino-5-hydroxymethyl-2-methylpyrimidine diphosphate + 2-(2-Carboxy-4-methylthiazol-5-yl)ethyl phosphate => Thiamin monophosphate. 4-Amino-5-hydroxymethyl-2-methylpyrimidine diphosphate + 2-(2-Carboxy-4-methylthiazol-5-yl)ethyl phosphate <=> Thiamin monophosphate + Diphosphate + CO2 (R10712, EC 2.5.1.3). Catalysed by thiamine-phosphate pyrophosphorylase: Py04_0936; hydroxymethylpyrimidine kinase / phosphomethylpyrimidine kinase / thiamine-phosphate diphosphorylase: Py04_0935.
6) Thiamin monophosphate => Thiamin diphosphate. ATP + Thiamin monophosphate <=> ADP + Thiamin diphosphate (R00617, EC 2.7.4.16). Catalysed by thiamine-monophosphate kinase: Py04_1764.

[Further reactions]
Adenylyl-[sulfur-carrier protein] => Thiocarboxy-[sulfur-carrier protein]. [Enzyme]-S-sulfanylcysteine + Adenylyl-[sulfur-carrier protein] + Reduced acceptor <=> AMP + Thiocarboxy-[sulfur-carrier protein] + [Enzyme]-cysteine + Acceptor (R07461, EC 2.8.1.4). Catalysed by tRNA uracil 4-sulfurtransferase: Py04_1270, Py04_1717.
Thiamin diphosphate => Thiamin monophosphate. Thiamin diphosphate + H2O <=> Thiamin monophosphate + Orthophosphate (R00615, EC 3.6.1.15). Catalysed by nucleoside-triphosphatase: Py04_0684.
Thiamin diphosphate => Thiamin triphosphate. Thiamin diphosphate + ADP <=> Thiamin triphosphate + AMP (R11319, EC 2.7.4.3). Catalysed by adenylate kinase: Py04_1169, Py04_1682.
Thiamine => 4-Amino-5-hydroxymethyl-2-methylpyrimidine + 5-(2-Hydroxyethyl)-4-methylthiazole. Thiamine + H2O <=> 4-Amino-5-hydroxymethyl-2-methylpyrimidine + 5-(2-Hydroxyethyl)-4-methylthiazole + H+ (R02133, EC 3.5.99.2). Catalysed by thiaminase (transcriptional activator TenA): Py04_0940.
N-Formyl-4-amino-5-aminomethyl-2-methylpyrimidine => 4-Amino-5-aminomethyl-2-methylpyrimidine. N-Formyl-4-amino-5-aminomethyl-2-methylpyrimidine + H2O <=> 4-Amino-5-aminomethyl-2-methylpyrimidine + Formate (R11313, EC 3.5.1.-). Catalysed by formylaminopyrimidine deformylase / aminopyrimidine aminohydrolase: Py04_0939.
4-Amino-5-aminomethyl-2-methylpyrimidine => 4-Amino-5-hydroxymethyl-2-methylpyrimidine. 4-Amino-5-aminomethyl-2-methylpyrimidine + H2O <=> 4-Amino-5-hydroxymethyl-2-methylpyrimidine + Ammonia (R09993, EC 3.5.99.2, 3.5.99.-). Catalysed by thiaminase (transcriptional activator TenA): Py04_0940; formylaminopyrimidine deformylase / aminopyrimidine aminohydrolase: Py04_0939.

[Modules complete in this genome]
Thiamine salvage pathway, HMP/HET => TMP (M00899)
